Nucleotide excision repair - Treponema pedis
KEGG pathway tped03420
Organism: Treponema pedis (Prokaryotes > Bacteria > Spirochaetota > Treponema)
Genes are placed on KEGG's reference pathway by orthology. The organism may not use every step.
Class: Genetic Information Processing > Replication and repair

Genes
  mfd (TPE_2372): transcription-repair coupling factor [K03723; EC 5.6.2.4]
  uvrA (TPE_1928): excinuclease ABC subunit A [K03701]
  uvrB (TPE_2366): excinuclease ABC subunit B [K03702]
  uvrC (TPE_0453): excinuclease ABC subunit C [K03703]
  TPE_1981: ATP-dependent DNA helicase UvrD [K03657; EC 5.6.2.4]
  pcrA (TPE_2339): ATP-dependent DNA helicase PcrA [K03657; EC 5.6.2.4]
  polA (TPE_1752): DNA polymerase I [K02335; EC 2.7.7.7]
  ligA (TPE_1881): NAD-dependent DNA ligase [K01972; EC 6.5.1.2]
  TPE_1182: helicase [K10843; EC 5.6.2.4]
